Pathway: DNA replication - Lacticaseibacillus pabuli
KEGG pathway lpab03030
Organism: Lacticaseibacillus pabuli (Prokaryotes > Bacteria > Bacilli > Lacticaseibacillus)
The steps and any description are KEGG's general ones. This genome's genes are matched to them by orthology.
Only part of this genome's gene assignments is listed here.
Class: Genetic Information Processing > Replication and repair

Genes
* ligA (PQ472_04255): DNA ligase (NAD+) [K01972; EC 6.5.1.2]
* dnaB (PQ472_12120): replicative DNA helicase [K02314; EC 5.6.2.3]
* dnaG (PQ472_06025): DNA primase [K02316; EC 2.7.7.101]
* polA (PQ472_04680): DNA polymerase I [K02335; EC 2.7.7.7]
* dnaN (PQ472_00005): DNA polymerase III subunit beta [K02338; EC 2.7.7.7]
* holA (PQ472_06745): DNA polymerase III subunit delta [K02340; EC 2.7.7.7]
* holB (PQ472_03660): DNA polymerase III subunit delta' [K02341; EC 2.7.7.7]
* dnaX (PQ472_03630): DNA polymerase III subunit gamma/tau [K02343; EC 2.7.7.7]
* ssb (PQ472_05085): single-strand DNA-binding protein [K03111]
* ssb (PQ472_05100): single-strand DNA-binding protein [K03111]
* ssb (PQ472_07600): single-strand DNA-binding protein [K03111]
* ssb (PQ472_12305): single-strand DNA-binding protein [K03111]
